(R)-pantothenate biosynthesis in Bacillus mesophilum

Class: Cofactor biosynthesis. Proteins placed by automatic annotation (unreviewed entries).

Sub-pathway: (R)-pantoate from 3-methyl-2-oxobutanoate
Step 1 of 2: 3-methyl-2-oxobutanoate hydroxymethyltransferase (EC 2.1.2.11). Genes: panB (F7732_06105, A0A7V7RMV3)
  (6R)-5,10-methylene-5,6,7,8-tetrahydrofolate + 3-methyl-2-oxobutanoate + H2O = 2-dehydropantoate + (6S)-5,6,7,8-tetrahydrofolate [RHEA:11824]
Step 2 of 2: 2-dehydropantoate 2-reductase (EC 1.1.1.169). Genes: F7732_01710 (A0A7V7RPQ7), F7732_14420 (A0A7V7UV30)
  (R)-pantoate + NADP(+) = 2-dehydropantoate + NADPH + H(+) [RHEA:16233]

Sub-pathway: beta-alanine from L-aspartate
Step 1 of 1: aspartate 1-decarboxylase (EC 4.1.1.11). Genes: panD (F7732_06095, A0A7V7UW01)
  L-aspartate + H(+) = beta-alanine + CO2 [RHEA:19497]

Sub-pathway: (R)-pantothenate from (R)-pantoate and beta-alanine
Step 1 of 1: pantoate--beta-alanine ligase (AMP-forming) (EC 6.3.2.1). Genes: panC (F7732_06100, A0A7V7RMR2)
  (R)-pantoate + beta-alanine + ATP = (R)-pantothenate + AMP + diphosphate + H(+) [RHEA:10912]
